Pathway: Viral life cycle - HIV-1 - Dichomitus squalens
KEGG pathway dsq03250
Organism: Dichomitus squalens (Eukaryotes > Fungi > Basidiomycetes > Agaricomycetes)
Projected from a reference pathway through KEGG orthologs, so not all of it need apply to this organism.
Class: Genetic Information Processing > Information processing in viruses

Interactions and regulation (reference wiring, genes placed by orthology):
* Key: -> activation, -| inhibition, => induced expression, =| repressed expression, --- binding, -+- dissociation, ..> indirect effect, -/- lost interaction, ... state change.
* DICSQDRAFT_109700 [HGS] --- DICSQDRAFT_97258 [TSG101]
* DICSQDRAFT_151890 [RAN] --- DICSQDRAFT_96990 [XPO1]

Genes:
* DICSQDRAFT_88564: HD-domain/PDEase-like protein [K22544; EC 3.1.5.-]
* DICSQDRAFT_165297: rotamase-domain-containing protein [K09578; EC 5.2.1.8]
* DICSQDRAFT_77199: rotamase-domain-containing protein [K09578; EC 5.2.1.8]
* DICSQDRAFT_105537: SNF5-domain-containing protein [K11648]
* DICSQDRAFT_95873: ARM repeat-containing protein [K15436]
* DICSQDRAFT_132942: hypothetical protein [K06062; EC 2.3.1.48]
* DICSQDRAFT_178023: hypothetical protein [K15183]
* DICSQDRAFT_57284: transcription initiation protein spt4 [K15171]
* DICSQDRAFT_162279: transcription elongation factor Spt5 [K15172]
* DICSQDRAFT_96990: hypothetical protein [K14290]
* DICSQDRAFT_151890: ras-domain-containing protein [K07936]
* DICSQDRAFT_109700: ubiquitin binding protein [K12182]
* DICSQDRAFT_97258: UEV-domain-containing protein [K12183]
* DICSQDRAFT_164805: hypothetical protein [K12195]
* DICSQDRAFT_154054: hypothetical protein [K12194]
* DICSQDRAFT_52996: pH-response regulator [K12200]
* DICSQDRAFT_109682: AAA-domain-containing protein [K12196]
